One subsystem of AGORA2 Proteus vulgaris ATCC 49132, a genome-scale metabolic model of Proteus vulgaris ATCC 49132, version 2.01: 22 reactions and 14 genes.
Reactions are grouped by the subsystem they have in other AGORA2 strains.

reaction | equation | compartment | EC | gene rule | PMID
oxidoreductase | 2-Octaprenyl-3-methyl-6-methoxy-1,4-benzoquinone + NADPH + O2 → H2O + NADP+ + 2-Octaprenyl-3-methyl-5-hydroxy-6-methoxy-1,4-benzoquinone | cytoplasm | 1.14.13.- | Proteus_vulgaris_ATCC_49132__.RAST.CDS.3362 | -
3-demethylubiquinone-9 3-o-methyltransferase | S-Adenosyl-L-methionine + 2-Octaprenyl-3-methyl-5-hydroxy-6-methoxy-1,4-benzoquinone ⇌ S-Adenosyl-L-homocysteine + Ubiquinone-8 | cytoplasm | 2.1.1.64 | Proteus_vulgaris_ATCC_49132__.RAST.CDS.1991 | -
Chorismate pyruvate lyase | chorismate → 4-hydroxybenzoate + Pyruvate | cytoplasm | 4.1.3.40 | Proteus_vulgaris_ATCC_49132__.RAST.CDS.1392 | -
Hydroxybenzoate octaprenyltransferase | 4-hydroxybenzoate + all-trans-Octaprenyl diphosphate → 3-Octaprenyl-4-hydroxybenzoate + Diphosphate | cytoplasm | 2.5.1.39 | Proteus_vulgaris_ATCC_49132__.RAST.CDS.1391 | -
Octaprenyl-hydroxybenzoate decarboxylase | 3-Octaprenyl-4-hydroxybenzoate + H+ → 2-Octaprenylphenol + CO2 | cytoplasm | 4.1.1.- | Proteus_vulgaris_ATCC_49132__.RAST.CDS.3604 or Proteus_vulgaris_ATCC_49132__.RAST.CDS.1942 | -
R04987 | 2-Octaprenylphenol + H+ + NADPH + O2 → 2-Octaprenyl-6-hydroxyphenol + H2O + NADP+ | cytoplasm | 1.14.13.- | Proteus_vulgaris_ATCC_49132__.RAST.CDS.3610 | -
2-octaprenyl-6-hydroxyphenol methylase | 2-Octaprenyl-6-hydroxyphenol + S-Adenosyl-L-methionine → 2-Octaprenyl-6-methoxyphenol + S-Adenosyl-L-homocysteine + H+ | cytoplasm | 2.1.1.222, 2.1.1.64 | Proteus_vulgaris_ATCC_49132__.RAST.CDS.1991 | -
2-octaprenyl-6-methoxyphenol hydroxylase | 2-Octaprenyl-6-methoxyphenol + O2 → 2-Octaprenyl-6-methoxy-1,4-benzoquinone + H2O | cytoplasm | 1.14.13.- | Proteus_vulgaris_ATCC_49132__.RAST.CDS.1610 | -
2-octaprenyl-6-methoxyphenol hydroxylase (anaerobic) | 2-Octaprenyl-6-methoxyphenol + 2 ATP + 3 H2O + NAD+ → 2-Octaprenyl-6-methoxy-1,4-benzoquinol + 2 ADP + 3 H+ + NADH + 2 phosphate | cytoplasm | 1.14.13.- | - | -
2-Octaprenyl-6-methoxy-benzoquinol methylase | 2-Octaprenyl-6-methoxy-1,4-benzoquinol + S-Adenosyl-L-methionine → 2-Octaprenyl-3-methyl-6-methoxy- 1,4-benzoquinol + S-Adenosyl-L-homocysteine + H+ | cytoplasm | 2.1.1.201 | - | -
2-Octaprenyl-3-methyl-6-methoxy-1,4-benzoquinol hydroxylase (anaerobic) | 2-Octaprenyl-3-methyl-6-methoxy- 1,4-benzoquinol + 2 ATP + 3 H2O + NAD+ → 2-Octaprenyl-3-methyl-5-hydroxy-6-methoxy-1,4-benzoquinol + 2 ADP + 3 H+ + NADH + 2 phosphate | cytoplasm | 1.14.13.- | - | -
3-Dimethylubiquinonol 3-methyltransferase | 2-Octaprenyl-3-methyl-5-hydroxy-6-methoxy-1,4-benzoquinol + S-Adenosyl-L-methionine → S-Adenosyl-L-homocysteine + H+ + Ubiquinol-8 | cytoplasm | 2.1.1.64 | - | -
2-Octaprenylphenol hydroxylase (anaerobic) | 2-Octaprenylphenol + 2 ATP + 3 H2O + NAD+ → 2-Octaprenyl-6-hydroxyphenol + 2 ADP + 3 H+ + NADH + 2 phosphate | cytoplasm | - | - | -
isochorismate synthase | chorismate ⇌ Isochorismate | cytoplasm | 5.4.99.6 | Proteus_vulgaris_ATCC_49132__.RAST.CDS.1977 or Proteus_vulgaris_ATCC_49132__.RAST.CDS.1977 | -
2-succinyl-5-enolpyruvyl-6-hydroxy-3-cyclohexene-1-carboxylic-acid synthase | 2-Oxoglutarate + H+ + Isochorismate → 2-Succinyl-5-enolpyruvyl-6-hydroxy-3-cyclohexene-1-carboxylate + CO2 | cytoplasm | 2.2.1.9 | Proteus_vulgaris_ATCC_49132__.RAST.CDS.1978 | -
2-succinyl-6-hydroxy-2,4-cyclohexadiene-1-carboxylate synthase | 2-Succinyl-5-enolpyruvyl-6-hydroxy-3-cyclohexene-1-carboxylate → 2-Succinyl-6-hydroxy-2,4-cyclohexadiene-1-carboxylate + Pyruvate | cytoplasm | 4.2.99.20 | Proteus_vulgaris_ATCC_49132__.RAST.CDS.1979 | -
O-succinylbenzoate-CoA synthase | 2-Succinyl-6-hydroxy-2,4-cyclohexadiene-1-carboxylate → H2O + o-Succinylbenzoate | cytoplasm | 4.2.1.- | Proteus_vulgaris_ATCC_49132__.RAST.CDS.1981 | -
o-succinylbenzoate-CoA ligase | ATP + CoA + o-Succinylbenzoate → AMP + Diphosphate + O-Succinylbenzoyl-CoA | cytoplasm | 6.2.1.26 | Proteus_vulgaris_ATCC_49132__.RAST.CDS.1982 | -
1,4-dihydroxy-2-naphthoyl-CoA synthase | H+ + O-Succinylbenzoyl-CoA → 1,4-Dihydroxy-2-naphthoyl-CoA + H2O | cytoplasm | - | Proteus_vulgaris_ATCC_49132__.RAST.CDS.1980 | -
naphthoate synthase | O-Succinylbenzoyl-CoA → CoA + 1,4-Dihydroxy-2-naphthoate | cytoplasm | 4.1.3.36 | Proteus_vulgaris_ATCC_49132__.RAST.CDS.1980 | -
1,4-dihydroxy-2-naphthoate octaprenyltransferase | 1,4-Dihydroxy-2-naphthoate + H+ + all-trans-Octaprenyl diphosphate → 2-Demethylmenaquinol 8 + CO2 + Diphosphate | cytoplasm | 2.5.1.74 | - | -
S-adenosylmethione:2-demthylmenaquinole methyltransferase (menaquinone 8) | 2-Demethylmenaquinol 8 + S-Adenosyl-L-methionine → S-Adenosyl-L-homocysteine + H+ + Menaquinol 8 | cytoplasm | 2.1.1.163 | - | -

Subsystem: Ubiquinone and other terpenoid-quinone biosynthesis